Propanoyl-CoA degradation in Candidatus Accumulibacter phosphatis

Class: Metabolic intermediate metabolism. Proteins placed by automatic annotation (unreviewed entries).

Sub-pathway: succinyl-CoA from propanoyl-CoA
Step 1 of 3: propionyl-CoA carboxylase (EC 6.4.1.3). Genes: ACCUM_4114 (A0A5S4EMU8)
  propanoyl-CoA + hydrogencarbonate + ATP = (S)-methylmalonyl-CoA + ADP + phosphate + H(+) [RHEA:23720]
